7-cyano-7-deazaguanine biosynthesis in Paenibacillus durus

Class: Purine metabolism. Proteins placed by automatic annotation (unreviewed entries).

Member: 6-carboxytetrahydropterin synthase (EC 4.1.2.50). Genes: PDUR_15155 (A0A089HQT7)
  7,8-dihydroneopterin 3'-triphosphate + H2O = 6-carboxy-5,6,7,8-tetrahydropterin + triphosphate + acetaldehyde + 2 H(+) [RHEA:27966]
Member: 7-carboxy-7-deazaguanine synthase (EC 4.3.99.3). Genes: queE (PDUR_15150, A0A089IVV4)
  6-carboxy-5,6,7,8-tetrahydropterin + H(+) = 7-carboxy-7-carbaguanine + NH4(+) [RHEA:27974]
Member: 7-cyano-7-deazaguanine synthase (EC 6.3.4.20). Genes: queC (PDUR_15160, A0A089HMB1)
  7-carboxy-7-carbaguanine + NH4(+) + 2 ATP = 7-cyano-7-carbaguanine + 2 AMP + 2 diphosphate + 2 H(+) [RHEA:27982]
